Phytohormone action > auxin > biosynthesis > indole-3-pyruvic acid (IPyA) pathway
Solanum lycopersicum, MapMan bin assignment (MapMan store resource 539)

Identifier: 11.2.1.1
Parent bin: Phytohormone action > auxin > biosynthesis
Child terms with annotated genes: Phytohormone action > auxin > biosynthesis > indole-3-pyruvic acid (IPyA) pathway > tryptophan aminotransferase (3); Phytohormone action > auxin > biosynthesis > indole-3-pyruvic acid (IPyA) pathway > flavin-dependent monooxygenase (YUCCA) (9)

Phytohormone action > auxin > biosynthesis > indole-3-pyruvic acid (IPyA) pathway > tryptophan aminotransferase (3):
- Solyc05g031600
- LOC101262607 (L-tryptophan--pyruvate aminotransferase 1-like)
- LOC101253797 (tryptophan aminotransferase-related protein 2)

Phytohormone action > auxin > biosynthesis > indole-3-pyruvic acid (IPyA) pathway > flavin-dependent monooxygenase (YUCCA) (9):
FZY FZY2 FZY3 FZY4 FZY5 FZY6 LOC101244712 LOC101267265 Solyc09g091870
